Organism: Salipiger abyssi JLT2014, genome GCF_001975705.1 (Alphaproteobacteria); 4 of 4 orthologous groups of one pathway present.

- ProB, Glutamate 5-kinase (COG0263; EC 2.7.2.11): Ga0080574_RS19975 (WP_076703622.1, 368 aa)
  L-glutamate + ATP = L-glutamyl 5-phosphate + ADP
- ProA, Gamma-glutamyl phosphate reductase (COG0014; EC 1.2.1.41): Ga0080574_RS19980 (WP_076703624.1, 421 aa)
  L-glutamate 5-semialdehyde + phosphate + NADP(+) = L-glutamyl 5-phosphate + NADPH + H(+)
- ProC, Pyrroline-5-carboxylate reductase (COG0345; EC 1.5.1.2): Ga0080574_RS15480 (WP_076701424.1, 271 aa)
  (1) L-proline + NAD(+) = (S)-1-pyrroline-5-carboxylate + NADH + 2 H(+). (2) L-proline + NADP(+) = (S)-1-pyrroline-5-carboxylate + NADPH + 2 H(+)
- OCDMu, Ornithine cyclodeaminase (COG2423; EC 4.3.1.12): Ga0080574_RS10405 (WP_076698402.1, 303 aa), Ga0080574_RS17425 (WP_076702696.1, 319 aa)
  L-ornithine = L-proline + NH4(+)

Pathway or system: Proline biosynthesis.
